Organism: Aspergillus minisclerotigenes. Proteins placed by automatic annotation (unreviewed entries).

Sub-pathway: GMP from XMP (L-Gln route)
Step 1 of 1: GMP synthase (glutamine-hydrolyzing) (EC 6.3.5.2). Genes: BDV30DRAFT_210123 (A0A5N6J7X1)
  XMP + L-glutamine + ATP + H2O = GMP + L-glutamate + AMP + diphosphate + 2 H(+) [RHEA:11680]

Pathway: GMP biosynthesis (purine metabolism) in Aspergillus minisclerotigenes.
